Dimethylallyl diphosphate biosynthesis in Rosa chinensis

Class: Isoprenoid biosynthesis. Proteins placed by automatic annotation (unreviewed entries).

Other members. Genes: RchiOBHm_Chr3g0447851 (A0A2P6R520)
